AGORA2 Prevotella bivia DSM 20514: Reactions with no subsystem
Organism: Prevotella bivia DSM 20514
1 reaction.

1. biomass271
   0.0030965 10-Formyltetrahydrofolate + 0.0030965 2-Demethylmenaquinone 8 + 0.0030965 5-Methyltetrahydrofolate + 0.0030965 acyl carrier protein + 0.025011 Peptidoglycan polymer (n subunits) + 0.0030965 Adenosylcobalamin + 0.42793 L-alanine + 0.0030965 S-Adenosyl-L-methionine + 0.2467 L-arginine + 0.20083 L-asparagine + 0.20083 L-aspartate + 40.1102 ATP + 0.0030965 calcium(2+) + 0.0030965 Chloride + 0.010648 cardiolipin (tetraoctadecanoyl, n-C18:0) + 0.010648 cardiolipin (14-methyl-hexadecanoyl, anteiso-C17) + 0.010648 cardiolipin (15-methyl-hexadecanoyl, iso-C17) + 0.0030965 CoA + 0.0030965 Co2+ + 0.025011 core oligosaccharide lipid A + 0.084104 CTP + 0.0030965 Cu2+ + 0.076146 L-cysteine + 0.019272 dATP + 0.012773 dCTP + 0.012773 dGTP + DNA replication + 0.02504 dTDP-L-rhamnose + 0.019272 dTTP + 0.0030965 FAD + 0.0030965 Fe2+ + 0.0030965 Fe3+ + 0.21909 L-glutamine + 0.21909 L-glutamate + 0.50987 Glycine + 0.0030965 Reduced glutathione + 0.13541 GTP + 35.5403 H2O + 0.079264 L-histidine + 0.2418 L-isoleucine + 0.0030965 potassium + 0.02504 KDO(2)-lipid IV(A) with laurate + 0.37539 L-leucine + 0.28544 L-lysine + 0.1278 L-methionine + 0.0030965 magnesium + 0.0030965 Mn2+ + 0.0030965 Menaquinone 8 + 0.0030965 NAD+ + 0.0030965 NADP+ + 0.010648 phosphatidylethanolamine (dioctadecanoyl, n-C18:0) + 0.010648 Phosphatidylethanolamine (14-methyl-hexadecanoyl, anteiso-C17) + 0.010648 Phosphatidylethanolamine (15-methyl-hexadecanoyl, iso-C17) + 0.010648 Phosphatidylglycerol (dioctadecanoyl, n-C18:0) + 0.010648 Phosphatidylglycerol (14-methyl-hexadecanoyl, anteiso-C17) + 0.010648 Phosphatidylglycerol (15-methyl-hexadecanoyl, iso-C17) + 0.15452 L-phenylalanine + 0.0030965 Protoheme + 0.18435 L-proline + Protein biosynthesis + 0.0030965 Putrescine + 0.0030965 Pyridoxal 5-phosphate + 0.0030965 Ubiquinone-8 + 0.0030965 Riboflavin + RNA transcription + 0.17946 L-serine + 0.0030965 Siroheme + 0.0030965 sulfate + 0.0030965 Spermidine + 0.0030965 5,6,7,8-Tetrahydrofolate + 0.0030965 Thiamine diphosphate + 0.21107 L-threonine + 0.047202 L-tryptophan + 0.12068 L-tyrosine + 0.025011 Undecaprenyl diphosphate + 0.090832 UTP + 0.35223 L-valine + 0.0030965 Zinc -> 0.025011 Peptidoglycan polymer (n-1 subunits) + 40 ADP + 0.0030965 apoprotein + Produced biomass + 0.0030965 Cobinamide + 0.0030965 5,6-Dimethylbenzimidazole + 40 H+ + 39.9969 phosphate + 0.48461 Diphosphate  (cytoplasm)